Glutathione metabolism - Rhodocaloribacter litoris
KEGG pathway rlo00480
Organism: Rhodocaloribacter litoris (Prokaryotes > Bacteria > Rhodothermota > Rhodocaloribacter)
Genes are placed on KEGG's reference pathway by orthology. The organism may not use every step.
Only part of this genome's gene assignments is listed here.
Class: Metabolism > Metabolism of other amino acids

Reactions
- Glutathione => Cys-Gly + L-Glutamate. Glutathione + H2O <=> Cys-Gly + L-Glutamate (R00494, EC 3.4.19.13). Catalysed by gamma-glutamyltranspeptidase / glutathione hydrolase: GQ464_000450, ggt (GQ464_005240).
- Cys-Gly => Glycine + L-Cysteine. Cys-Gly + H2O <=> L-Cysteine + Glycine (R00899, EC 3.4.11.1, 3.4.11.2). Catalysed by leucyl aminopeptidase: GQ464_001565; aminopeptidase N: GQ464_016295.
- Glutathione + L-Amino acid => (5-L-Glutamyl)-L-amino acid + Cys-Gly. Glutathione + L-Amino acid <=> Cys-Gly + (5-L-Glutamyl)-L-amino acid (R01262, EC 2.3.2.2). Catalysed by gamma-glutamyltranspeptidase / glutathione hydrolase: GQ464_000450, ggt.
- R-S-Glutathione => R-S-Cysteinylglycine + L-Glutamate. R-S-Glutathione + H2O <=> R-S-Cysteinylglycine + L-Glutamate (R03916, EC 2.3.2.2). Catalysed by gamma-glutamyltranspeptidase / glutathione hydrolase: GQ464_000450, ggt.
- R-S-Cysteinylglycine => S-Substituted L-cysteine + Glycine. R-S-Cysteinylglycine + H2O <=> S-Substituted L-cysteine + Glycine (R04951, EC 3.4.11.1, 3.4.11.2). Catalysed by leucyl aminopeptidase: GQ464_001565; aminopeptidase N: GQ464_016295.
- NADP+ => NADPH. Isocitrate + NADP+ <=> 2-Oxoglutarate + CO2 + NADPH + H+ (R00267, EC 1.1.1.42). Catalysed by isocitrate dehydrogenase: icd (GQ464_005375), GQ464_011250.
